A KEGG organism pathway
Organism: Saimiri boliviensis boliviensis (Bolivian squirrel monkey) (Eukaryotes > Animals > Mammals > Primates)
Derived from the reference map by orthology, which does not show that the pathway is active here.

## Interactions and regulation (reference wiring, genes placed by orthology)
  Key: -> activation, -| inhibition, => induced expression, =| repressed expression, --- binding, -+- dissociation, ..> indirect effect, -/- lost interaction, ... state change.
  EP300/CREBBP --- HIF1A/EPAS1
  HIF1A/EPAS1 => SLC2A1; VEGFA; TGFB1/TGFB2/TGFB3; PDGFB; TGFA
  EGLN1/EGLN3/EGLN2 -> HIF1A/EPAS1
  ARNT/ARNT2 --- HIF1A/EPAS1
  HGF -> MET
  MET -> GAB1 (phosphorylation)
  MET -> GRB2
  GRB2 -> SOS1/SOS2
  GAB1 -> PIK3CA group (PIK3CA, PIK3CD, PIK3CB, PIK3R1, PIK3R2, PIK3R3); CRKL/CRK; PTPN11/101033019 [PTPN11]; GRB2
  PTPN11/101033019 [PTPN11] ..> MAPK3/MAPK1
  MAPK3/MAPK1 -> ETS1; JUN (phosphorylation)
  CRKL/CRK -> RAPGEF1
  RAPGEF1 -> RAP1A/RAP1B
  PIK3CA group ..> AKT1/AKT3/AKT2
  AKT1/AKT3/AKT2 -| BAD
  BRAF/RAF1/ARAF -> MAP2K1/MAP2K2 (phosphorylation)
  MAP2K1/MAP2K2 -> MAPK3/MAPK1 (phosphorylation)
  RAC1 -> PAK1 group (PAK1, PAK2, PAK3, PAK4, PAK7, PAK6)
  CDC42 -> PAK1 group
  Fumarate -| EGLN1/EGLN3/EGLN2

## Genes
  HIF1A (101044689): hypoxia-inducible factor 1-alpha isoform X2 [K08268]
  EPAS1 (101052563): endothelial PAS domain-containing protein 1 [K09095]
  EGLN1 (101051675): egl nine homolog 1 [K09592; EC 1.14.11.29]
  EGLN3 (101029000): egl nine homolog 3 [K09592; EC 1.14.11.29]
  EGLN2 (101045149): egl nine homolog 2 [K09592; EC 1.14.11.29]
  VHL (104651216): LOW QUALITY PROTEIN: von Hippel-Lindau disease tumor suppressor [K03871]
  TCEB1 (101050065): transcription elongation factor B polypeptide 1 isoform X1 [K03872]
  TCEB2 (101037906): transcription elongation factor B polypeptide 2 [K03873]
  101031320: transcription elongation factor B polypeptide 2 [K03873]
  101050933: uncharacterized protein LOC101050933 [K03873]
  RBX1 (101031903): E3 ubiquitin-protein ligase RBX1 [K03868; EC 2.3.2.32]
  CUL2 (101051445): cullin-2 [K03870]
  ARNT (101038733): aryl hydrocarbon receptor nuclear translocator [K09097]
  ARNT2 (101033734): aryl hydrocarbon receptor nuclear translocator 2 isoform X2 [K15589]
  EP300 (101033803): histone acetyltransferase p300 [K04498; EC 2.3.1.48]
  CREBBP (101050224): CREB-binding protein isoform X1 [K04498; EC 2.3.1.48]
  SLC2A1 (101049410): solute carrier family 2, facilitated glucose transporter member 1 [K07299]
  VEGFA (101032691): vascular endothelial growth factor A isoform X1 [K05448]
  TGFB1 (101047980): transforming growth factor beta-1 isoform X2 [K13375]
  TGFB2 (101044624): transforming growth factor beta-2 isoform X2 [K13376]
  TGFB3 (101048819): transforming growth factor beta-3 isoform X1 [K13377]
  PDGFB (101043776): platelet-derived growth factor subunit B isoform X1 [K17386]
  TGFA (101045311): protransforming growth factor alpha isoform X1 [K08774]
  HGF (101045517): hepatocyte growth factor isoform X1 [K05460]
  MET (101038696): hepatocyte growth factor receptor isoform X2 [K05099; EC 2.7.10.1]
  GAB1 (101040995): GRB2-associated-binding protein 1 isoform X4 [K09593]
  PIK3CA (101029768): phosphatidylinositol 4,5-bisphosphate 3-kinase catalytic subunit alpha isoform [K00922; EC 2.7.1.153]
  PIK3CD (101052779): phosphatidylinositol 4,5-bisphosphate 3-kinase catalytic subunit delta isoform isoform X1 [K00922; EC 2.7.1.153]
  PIK3CB (101027982): phosphatidylinositol 4,5-bisphosphate 3-kinase catalytic subunit beta isoform isoform X1 [K00922; EC 2.7.1.153]
  PIK3R1 (101032496): phosphatidylinositol 3-kinase regulatory subunit alpha isoform X1 [K02649]
  PIK3R2 (101033359): phosphatidylinositol 3-kinase regulatory subunit beta [K02649]
  PIK3R3 (101050592): phosphatidylinositol 3-kinase regulatory subunit gamma isoform X1 [K02649]
  AKT1 (101034861): RAC-alpha serine/threonine-protein kinase [K04456; EC 2.7.11.1]
  AKT3 (101045714): RAC-gamma serine/threonine-protein kinase isoform X1 [K04456; EC 2.7.11.1]
  AKT2 (101040766): RAC-beta serine/threonine-protein kinase isoform X1 [K04456; EC 2.7.11.1]
  BAD (101049631): bcl2-associated agonist of cell death [K02158]
  CRKL (101051048): crk-like protein [K04438]
  CRK (101029260): adapter molecule crk [K04438]
  RAPGEF1 (101052399): rap guanine nucleotide exchange factor 1 isoform X1 [K06277]
  RAP1A (101048450): ras-related protein Rap-1A [K04353]
  RAP1B (101036065): ras-related protein Rap-1b [K07836]
  PTPN11 (101031381): tyrosine-protein phosphatase non-receptor type 11 [K07293; EC 3.1.3.48]
  101033019: LOW QUALITY PROTEIN: tyrosine-protein phosphatase non-receptor type 11-like [K07293; EC 3.1.3.48]
  GRB2 (101038666): growth factor receptor-bound protein 2 [K04364]
  SOS1 (101036943): son of sevenless homolog 1 [K03099]
  SOS2 (101046427): son of sevenless homolog 2 [K03099]
  HRAS (101047663): GTPase HRas isoform X2 [K02833]
  KRAS (101047035): GTPase KRas isoform X1 [K07827]
  NRAS (101036877): GTPase NRas [K07828]
  ARAF (101043605): serine/threonine-protein kinase A-Raf [K08845; EC 2.7.11.1]
  BRAF (101052142): serine/threonine-protein kinase B-raf isoform X2 [K04365; EC 2.7.11.1]
  RAF1 (101054052): RAF proto-oncogene serine/threonine-protein kinase isoform X2 [K04366; EC 2.7.11.1]
  MAP2K1 (101040361): dual specificity mitogen-activated protein kinase kinase 1 [K04368; EC 2.7.12.2]
  MAP2K2 (101036151): dual specificity mitogen-activated protein kinase kinase 2 [K04369; EC 2.7.12.2]
  MAPK3 (101038546): mitogen-activated protein kinase 3 [K04371; EC 2.7.11.24]
  MAPK1 (101043202): mitogen-activated protein kinase 1 [K04371; EC 2.7.11.24]
  ETS1 (101036161): protein C-ets-1 [K02678]
  JUN (101043809): transcription factor AP-1 [K04448]
  RAC1 (101042808): ras-related C3 botulinum toxin substrate 1 [K04392]
  CDC42 (101050895): cell division control protein 42 homolog isoform X1 [K04393]
  PAK1 (101042666): serine/threonine-protein kinase PAK 1 isoform X1 [K04409; EC 2.7.11.1]
  PAK2 (101035351): serine/threonine-protein kinase PAK 2 [K04410; EC 2.7.11.1]
  PAK3 (101030350): serine/threonine-protein kinase PAK 3 isoform X1 [K05733; EC 2.7.11.1]
  PAK4 (101030928): serine/threonine-protein kinase PAK 4 [K05734; EC 2.7.11.1]
  PAK7 (101045496): serine/threonine-protein kinase PAK 7 [K05736; EC 2.7.11.1]
  PAK6 (101053141): serine/threonine-protein kinase PAK 6 isoform X1 [K05735; EC 2.7.11.1]
  PRCC (101036353): proline-rich protein PRCC [K13105]
  TFE3 (101030478): transcription factor E3 isoform X1 [K09105]
  CDKN1A (101041919): cyclin-dependent kinase inhibitor 1 isoform X2 [K06625]
  FH (101048662): fumarate hydratase, mitochondrial [K01679; EC 4.2.1.2]
  FLCN (101050343): folliculin isoform X1 [K09594]

## Compounds on the reference map, across all species
Oxygen; Fumarate; (S)-Malate

This pathway is Renal cell carcinoma - Saimiri boliviensis boliviensis (Bolivian squirrel monkey).
KEGG pathway sbq05211
Class: Human Diseases > Cancer: specific types

Renal cell cancer (RCC) accounts for ~3% of human malignancies and its incidence appears to be rising. Although most cases of RCC seem to occur sporadically, an inherited predisposition to renal cancer accounts for 1-4% of cases. RCC is not a single disease, it has several morphological subtypes. Conventional RCC (clear cell RCC) accounts for ~80% of cases, followed by papillary RCC (10-15%), chromophobe RCC (5%), and collecting duct RCC (<1%). Genes potentially involved in sporadic neoplasms of each particular type are VHL, MET, BHD, and FH respectively. In the absence of VHL, hypoxia-inducible factor alpha (HIF-alpha) accumulates, leading to production of several growth factors, including vascular endothelial growth factor and platelet-derived growth factor. Activated MET mediates a number of biological effects including motility, invasion of extracellular matrix, cellular transformation, prevention of apoptosis and metastasis formation. Loss of functional FH leads to accumulation of fumarate in the cell, triggering inhibition of HPH and preventing targeted pVHL-mediated degradation of HIF-alpha. BHD mutations cause the Birt-Hogg-Dube syndrome and its associated chromophobe, hybrid oncocytic, and conventional (clear cell) RCC.

## Related pathways
  Citrate cycle (TCA cycle); MAPK signaling pathway; HIF-1 signaling pathway; Ubiquitin mediated proteolysis; TGF-beta signaling pathway; VEGF signaling pathway
